Clusters of the STRING functional association network
Organism: Papaver somniferum

RNA recognition motif. (a.k.a. RRM, RBD, or RNP domain), and Nuclear speck: C5167_036352, C5167_020396, C5167_020865, C5167_000069, C5167_045615, C5167_046309, C5167_046308, C5167_047485
Nuclear dicing body, and Zinc finger, CCHC-type superfamily: C5167_017017, C5167_032962, C5167_048329, C5167_049349, C5167_000753
U2AF complex, and F-box protein EID1-like: C5167_039440, C5167_017028, C5167_017957, C5167_019362, C5167_020399, C5167_012593, C5167_013931, C5167_014438, C5167_014791, C5167_005277, C5167_010739, C5167_031394, C5167_033735, C5167_033781, C5167_049302, C5167_000974, C5167_000973, C5167_003056, C5167_002918, C5167_043245, C5167_045136
U2AF complex: C5167_039440, C5167_019362, C5167_012593, C5167_013931, C5167_014791, C5167_005277, C5167_010739, C5167_031394, C5167_033735, C5167_033781, C5167_049302, C5167_000974, C5167_000973, C5167_043245, C5167_045136
U2 auxiliary factor small subunit, and U2 snRNP auxilliary factor, large subunit, splicing factor: C5167_039440, C5167_019362, C5167_013931, C5167_010739, C5167_033781, C5167_000974, C5167_000973, C5167_045136
Mixed, incl. Exportin 1-like protein, and Primary miRNA processing: C5167_014807, C5167_032744, C5167_000267, C5167_001001, C5167_042621, C5167_045178
GUCT (NUC152) domain, and Glycerophospholipid catabolism: C5167_036317, C5167_012647, C5167_004956, C5167_022769, C5167_048612
RNA recognition motif: C5167_038571, C5167_038761, C5167_039057, C5167_040110, C5167_040775, C5167_016971, C5167_018367, C5167_019068, C5167_020858, C5167_013846, C5167_013589, C5167_013672, C5167_004616, C5167_005489, C5167_005220, C5167_006151, C5167_021721, C5167_023055, C5167_023371, C5167_024130, C5167_024676, C5167_023892, C5167_024568, C5167_024211, C5167_025793, C5167_025768, C5167_009514, C5167_011142, C5167_009947, C5167_032032, C5167_032007, C5167_033519, C5167_032723, C5167_033324, C5167_033625, C5167_034508, C5167_035155, C5167_049342, C5167_050501, C5167_000378, C5167_000496, C5167_001302, C5167_003398, C5167_001596, C5167_003009, C5167_003639, C5167_002757, C5167_002826, C5167_042997, C5167_042207, C5167_045161, C5167_044990, C5167_046439, C5167_046879
RNA recognition motif: C5167_038571, C5167_038761, C5167_039057, C5167_040110, C5167_040775, C5167_016971, C5167_019068, C5167_020858, C5167_013846, C5167_013589, C5167_013672, C5167_004616, C5167_005489, C5167_021721, C5167_023055, C5167_023371, C5167_024130, C5167_024676, C5167_023892, C5167_024568, C5167_024211, C5167_025793, C5167_025768, C5167_009514, C5167_011142, C5167_009947, C5167_032032, C5167_032007, C5167_033519, C5167_032723, C5167_033324, C5167_033625, C5167_035155, C5167_049342, C5167_000378, C5167_000496, C5167_003398, C5167_001596, C5167_003009, C5167_003639, C5167_002757, C5167_002826, C5167_042997, C5167_042207, C5167_044990, C5167_046439, C5167_046879
Mixed, incl. mRNA 3-UTR binding, and Positive regulation of mRNA processing: C5167_038571, C5167_039057, C5167_040110, C5167_040775, C5167_016971, C5167_019068, C5167_013846, C5167_013589, C5167_013672, C5167_004616, C5167_005489, C5167_021721, C5167_023055, C5167_023371, C5167_024130, C5167_024676, C5167_023892, C5167_024568, C5167_024211, C5167_009514, C5167_009947, C5167_032032, C5167_033519, C5167_032723, C5167_033324, C5167_033625, C5167_035155, C5167_049342, C5167_000378, C5167_000496, C5167_003398, C5167_001596, C5167_003009, C5167_003639, C5167_002757, C5167_002826, C5167_042997, C5167_042207, C5167_044990
Mixed, incl. Positive regulation of mRNA processing, and mRNA 3-UTR binding: C5167_038571, C5167_039057, C5167_040110, C5167_040775, C5167_016971, C5167_019068, C5167_013846, C5167_013672, C5167_021721, C5167_023371, C5167_024130, C5167_024568, C5167_009514, C5167_009947, C5167_032032, C5167_033519, C5167_032723, C5167_033324, C5167_033625, C5167_049342, C5167_000378, C5167_000496, C5167_003398, C5167_001596, C5167_003009, C5167_002757, C5167_002826, C5167_042997, C5167_044990
Mixed, incl. Positive regulation of mRNA processing, and mRNA 3-UTR binding: C5167_038571, C5167_039057, C5167_040110, C5167_040775, C5167_016971, C5167_019068, C5167_013846, C5167_021721, C5167_024130, C5167_009514, C5167_009947, C5167_032032, C5167_033519, C5167_033324, C5167_049342, C5167_000378, C5167_003398, C5167_001596, C5167_003009, C5167_002757, C5167_002826, C5167_042997
Mixed, incl. Positive regulation of mRNA processing, and Chloroplast mRNA modification: C5167_038571, C5167_039057, C5167_040775, C5167_016971, C5167_019068, C5167_013846, C5167_021721, C5167_009514, C5167_032032, C5167_033324, C5167_049342, C5167_003398, C5167_002757, C5167_002826
Mixed, incl. Positive regulation of mRNA processing, and Positive regulation of response to salt stress: C5167_038571, C5167_040775, C5167_019068, C5167_013846, C5167_002757
Mixed, incl. Huntingtin-interacting protein K, UBA-like domain, and mRNA 3-UTR binding: C5167_039057, C5167_021721, C5167_009514, C5167_032032, C5167_049342
Mixed, incl. Positive regulation of mRNA processing, and MORF/ORRM1/DAG-like: C5167_009947, C5167_000378, C5167_001596, C5167_003009, C5167_042997
Mixed, incl. poly(A) binding, and Cytidine to uridine editing: C5167_013589, C5167_004616, C5167_005489, C5167_024676, C5167_023892
K Homology domain, type 1, and Mitochondrial mRNA modification: C5167_038371, C5167_019255, C5167_023315, C5167_008763, C5167_043147
Mixed, incl. Regulation of RNA splicing, and ASAP complex: C5167_036825, C5167_037084, C5167_036854, C5167_036859, C5167_037828, C5167_038425, C5167_017530, C5167_041053, C5167_019421, C5167_012379, C5167_014083, C5167_012924, C5167_013823, C5167_014055, C5167_013946, C5167_015618, C5167_014855, C5167_014853, C5167_005107, C5167_015684, C5167_006522, C5167_005900, C5167_006125, C5167_022625, C5167_024417, C5167_025676, C5167_025703, C5167_008557, C5167_008554, C5167_010388, C5167_009429, C5167_010381, C5167_009428, C5167_034045, C5167_033394, C5167_034534, C5167_033996, C5167_034746, C5167_034617, C5167_048919, C5167_050480, C5167_000781, C5167_000227, C5167_000831, C5167_002039, C5167_003667, C5167_042185, C5167_043863, C5167_043828, C5167_043862, C5167_043808, C5167_044122, C5167_045220, C5167_047416, C5167_047218, C5167_047417, C5167_047411
Mixed, incl. Regulation of RNA splicing, and ASAP complex: C5167_036825, C5167_037084, C5167_036854, C5167_036859, C5167_037828, C5167_017530, C5167_041053, C5167_012379, C5167_014083, C5167_012924, C5167_013823, C5167_014055, C5167_013946, C5167_015618, C5167_014855, C5167_014853, C5167_005107, C5167_015684, C5167_006522, C5167_005900, C5167_006125, C5167_022625, C5167_024417, C5167_025703, C5167_008557, C5167_008554, C5167_010388, C5167_009429, C5167_010381, C5167_009428, C5167_034045, C5167_033394, C5167_034534, C5167_033996, C5167_034746, C5167_034617, C5167_048919, C5167_050480, C5167_000781, C5167_000227, C5167_000831, C5167_002039, C5167_003667, C5167_042185, C5167_043828, C5167_043862, C5167_044122, C5167_045220, C5167_047416, C5167_047218, C5167_047417, C5167_047411
Mixed, incl. Regulation of RNA splicing, and ASAP complex: C5167_036825, C5167_037084, C5167_036854, C5167_036859, C5167_037828, C5167_017530, C5167_041053, C5167_012379, C5167_014083, C5167_012924, C5167_013823, C5167_014055, C5167_013946, C5167_015618, C5167_014855, C5167_014853, C5167_005107, C5167_005900, C5167_022625, C5167_024417, C5167_025703, C5167_008557, C5167_008554, C5167_010388, C5167_010381, C5167_009428, C5167_034045, C5167_033394, C5167_034534, C5167_034746, C5167_034617, C5167_048919, C5167_050480, C5167_000781, C5167_000227, C5167_000831, C5167_002039, C5167_003667, C5167_042185, C5167_045220, C5167_047416, C5167_047218, C5167_047417, C5167_047411
Mixed, incl. PTBP1-like, RNA recognition motif 2, and Cold shock domain: C5167_036825, C5167_037084, C5167_036854, C5167_037828, C5167_017530, C5167_041053, C5167_012379, C5167_014083, C5167_012924, C5167_013823, C5167_014055, C5167_013946, C5167_015618, C5167_014855, C5167_014853, C5167_005900, C5167_022625, C5167_024417, C5167_025703, C5167_008557, C5167_008554, C5167_010388, C5167_010381, C5167_009428, C5167_034045, C5167_034534, C5167_034746, C5167_048919, C5167_050480, C5167_000781, C5167_000227, C5167_000831, C5167_002039, C5167_003667, C5167_042185, C5167_045220, C5167_047218, C5167_047417
Mixed, incl. PTBP1-like, RNA recognition motif 2, and Cold shock domain: C5167_036825, C5167_037084, C5167_036854, C5167_037828, C5167_017530, C5167_041053, C5167_012379, C5167_014083, C5167_013823, C5167_014055, C5167_013946, C5167_014853, C5167_005900, C5167_022625, C5167_025703, C5167_008557, C5167_008554, C5167_010388, C5167_010381, C5167_009428, C5167_034045, C5167_034534, C5167_034746, C5167_050480, C5167_000781, C5167_000227, C5167_000831, C5167_002039, C5167_003667, C5167_042185, C5167_045220, C5167_047417
Mixed, incl. PTBP1-like, RNA recognition motif 2, and Cold shock domain: C5167_036825, C5167_037084, C5167_036854, C5167_037828, C5167_017530, C5167_041053, C5167_012379, C5167_014083, C5167_013823, C5167_014055, C5167_013946, C5167_014853, C5167_005900, C5167_022625, C5167_008554, C5167_010388, C5167_010381, C5167_034045, C5167_034534, C5167_034746, C5167_050480, C5167_000781, C5167_000227, C5167_000831, C5167_042185, C5167_045220
Mixed, incl. PTBP1-like, RNA recognition motif 2, and Cold shock domain: C5167_036825, C5167_037084, C5167_037828, C5167_041053, C5167_014083, C5167_013823, C5167_014055, C5167_013946, C5167_005900, C5167_022625, C5167_010388, C5167_034045, C5167_034534, C5167_050480, C5167_000781, C5167_000227, C5167_000831, C5167_042185, C5167_045220
Mixed, incl. PTBP1-like, RNA recognition motif 2, and Cold shock domain: C5167_036825, C5167_037084, C5167_037828, C5167_041053, C5167_014083, C5167_013946, C5167_005900, C5167_022625, C5167_010388, C5167_034534, C5167_050480, C5167_000227, C5167_000831, C5167_045220
Mixed, incl. PTBPH1/PTBPH2, RNA recognition motif 2, and Cold shock domain: C5167_036825, C5167_037828, C5167_014083, C5167_013946, C5167_022625, C5167_034534, C5167_050480, C5167_000831
Regulation of short-day photoperiodism, flowering, and Ycf1: C5167_015684, C5167_006522, C5167_006125, C5167_033996, C5167_044122
Ycf1, and PRP38 family: C5167_040467, C5167_040309, C5167_012378, C5167_025679, C5167_025687, C5167_010976, C5167_032850, C5167_050499, C5167_043809, C5167_043763
PRP38 family, and Ycf1: C5167_040467, C5167_012378, C5167_025679, C5167_025687, C5167_010976
Zinc finger, RanBP2-type superfamily: C5167_038950, C5167_017272, C5167_017273, C5167_012539, C5167_022293, C5167_032257, C5167_034704, C5167_049960, C5167_050594, C5167_051107
Zinc finger, RanBP2-type superfamily: C5167_017273, C5167_012539, C5167_049960, C5167_050594, C5167_051107
Processing of Intronless Pre-mRNAs, and Protein suppressor of sable-like: C5167_036585, C5167_040703, C5167_039501, C5167_039919, C5167_040702, C5167_040704, C5167_018741, C5167_017643, C5167_019242, C5167_018022, C5167_018188, C5167_019869, C5167_018979, C5167_019426, C5167_020799, C5167_019665, C5167_012782, C5167_014142, C5167_013356, C5167_014947, C5167_015080, C5167_004809, C5167_004361, C5167_005003, C5167_005040, C5167_006593, C5167_021781, C5167_006061, C5167_022403, C5167_022486, C5167_022217, C5167_023432, C5167_023667, C5167_031638, C5167_032915, C5167_032356, C5167_032612, C5167_034103, C5167_048688, C5167_048645, C5167_049401, C5167_049848, C5167_001151, C5167_001973, C5167_003527, C5167_042489, C5167_003331, C5167_003528, C5167_043062, C5167_043485, C5167_043776, C5167_044493, C5167_046163, C5167_047358, C5167_047228, C5167_047859
Processing of Intronless Pre-mRNAs, and Protein suppressor of sable-like: C5167_036585, C5167_040703, C5167_039501, C5167_039919, C5167_040702, C5167_040704, C5167_018741, C5167_017643, C5167_019242, C5167_018022, C5167_019869, C5167_018979, C5167_019426, C5167_020799, C5167_019665, C5167_012782, C5167_014142, C5167_013356, C5167_014947, C5167_015080, C5167_004809, C5167_004361, C5167_005003, C5167_005040, C5167_006593, C5167_021781, C5167_022403, C5167_022486, C5167_023432, C5167_023667, C5167_031638, C5167_032915, C5167_032356, C5167_032612, C5167_034103, C5167_048688, C5167_048645, C5167_049401, C5167_001151, C5167_001973, C5167_003527, C5167_042489, C5167_003331, C5167_003528, C5167_043062, C5167_043485, C5167_043776, C5167_044493, C5167_046163, C5167_047228, C5167_047859
Processing of Intronless Pre-mRNAs, and Protein suppressor of sable-like: C5167_036585, C5167_040703, C5167_039501, C5167_039919, C5167_040702, C5167_040704, C5167_018741, C5167_017643, C5167_019242, C5167_018022, C5167_019869, C5167_018979, C5167_019426, C5167_020799, C5167_019665, C5167_012782, C5167_014142, C5167_015080, C5167_004809, C5167_004361, C5167_005003, C5167_005040, C5167_006593, C5167_021781, C5167_022403, C5167_022486, C5167_023432, C5167_023667, C5167_031638, C5167_032915, C5167_032356, C5167_032612, C5167_048688, C5167_048645, C5167_049401, C5167_001151, C5167_001973, C5167_003527, C5167_042489, C5167_003528, C5167_043062, C5167_043485, C5167_044493, C5167_046163, C5167_047228, C5167_047859
Processing of Intronless Pre-mRNAs, and Protein suppressor of sable-like: C5167_036585, C5167_039501, C5167_039919, C5167_018741, C5167_017643, C5167_019242, C5167_018022, C5167_019869, C5167_019426, C5167_020799, C5167_019665, C5167_012782, C5167_015080, C5167_004809, C5167_004361, C5167_005003, C5167_005040, C5167_006593, C5167_021781, C5167_022403, C5167_022486, C5167_023432, C5167_023667, C5167_031638, C5167_032915, C5167_032356, C5167_032612, C5167_048688, C5167_048645, C5167_049401, C5167_001151, C5167_001973, C5167_003527, C5167_042489, C5167_003528, C5167_043062, C5167_043485, C5167_044493, C5167_046163, C5167_047228, C5167_047859
Processing of Intronless Pre-mRNAs, and Ribonuclease J, domain 2: C5167_036585, C5167_039501, C5167_039919, C5167_018741, C5167_019242, C5167_018022, C5167_019426, C5167_015080, C5167_004809, C5167_005003, C5167_006593, C5167_021781, C5167_022403, C5167_022486, C5167_023667, C5167_031638, C5167_048645, C5167_001151, C5167_001973, C5167_042489, C5167_003528, C5167_043062, C5167_046163
mRNA cleavage factor complex, and Fip1 motif: C5167_036585, C5167_019242, C5167_018022, C5167_019426, C5167_015080, C5167_004809, C5167_022403, C5167_022486, C5167_023667, C5167_031638, C5167_048645, C5167_001973, C5167_042489, C5167_003528, C5167_043062, C5167_046163
Mixed, incl. Pcf11, CID domain, and Clp1, C-terminal domain superfamily: C5167_036585, C5167_019242, C5167_019426, C5167_015080, C5167_022403, C5167_022486, C5167_048645, C5167_042489, C5167_003528, C5167_043062
Pcf11, CID domain, and Clp1, C-terminal domain superfamily: C5167_019242, C5167_015080, C5167_022486, C5167_042489, C5167_043062
